D-Glutamine and D-glutamate metabolism in Nocardia wallacei
Subsystem of 480035.4 (emmamglass/ProbioticsAndWomensHealth), a genome-scale metabolic model of Nocardia wallacei. It holds 3 reactions and 5 genes.
The model file names no subsystems; reactions are grouped by the subsystem or pathway that their identifiers have in BiGG, VMH, KEGG or MetaCyc, so a group may be only a fragment of its pathway.
Identifiers like blut:EW640_01970 are KEGG genes, often of other species, which seem to stand in for this genome's matching genes.

1. UDP-N-acetylmuramate:L-alanine ligase (ADP-forming) (rxn02286_c), EC 6.3.2.8
   UDP-MurNAc + ATP + L-Alanine -> ADP + Phosphate + H+ + UDP-N-acetylmuramoyl-L-alanine  (cytosol)
   Genes: blut:EW640_01970 or ntp:CRH09_12680 or ndk:I601_2734

2. UDP-N-acetylmuramoyl-L-alanine:D-glutamate ligase(ADP-forming) (rxn02008_c), EC 6.3.2.9
   UDP-N-acetylmuramoyl-L-alanine + D-Glutamate + ATP -> UDP-N-acetylmuramoyl-L-alanyl-D-glutamate + ADP + Phosphate + H+  (cytosol)
   Genes: nno:NONO_c23660

3. Glutamate Racemase (rxn00193_c), EC 5.1.1.3
   L-Glutamate <-> D-Glutamate  (cytosol)
   Genes: nod:FOH10_00635